# Propanoate metabolism - Neomoorella humiferrea
KEGG pathway mhui00640
Organism: Neomoorella humiferrea (Prokaryotes > Bacteria > Clostridia > Neomoorella)
The steps and any description are KEGG's general ones. This genome's genes are matched to them by orthology.
Only part of this genome's gene assignments is listed here.
Class: Metabolism > Carbohydrate metabolism

[Reactions]
  Oxaloacetate + Propanoyl-CoA <=> 2-Methylcitrate. 2-Methylcitrate + CoA <=> Propanoyl-CoA + Oxaloacetate + H2O (R00931, EC 2.3.3.5). Catalysed by 2-methylcitrate synthase: prpC1 (MHLNE_03690).
  Propanoyl-CoA <=> Propionyladenylate. Propionyladenylate + CoA <=> AMP + Propanoyl-CoA (R00926, EC 6.2.1.1). Catalysed by acetyl-CoA synthetase: acsA (MHLNE_22300).
  Propionyladenylate <=> Propanoate. ATP + Propanoate <=> Diphosphate + Propionyladenylate (R01354, EC 6.2.1.1). Catalysed by acetyl-CoA synthetase: acsA.
  Propanoyl-CoA => 2-Oxobutanoate. 2 Oxidized ferredoxin + 2-Oxobutanoate + CoA <=> 2 Reduced ferredoxin + Propanoyl-CoA + CO2 + 2 H+ (R01199, EC 1.2.7.1). Catalysed by pyruvate ferredoxin oxidoreductase alpha subunit: porA_1 (MHLNE_19710), porA_2 (MHLNE_24000); pyruvate ferredoxin oxidoreductase gamma subunit: padE (MHLNE_19730).
  Propanoyl phosphate <=> Propanoyl-CoA. Propanoyl-CoA + Orthophosphate <=> Propanoyl phosphate + CoA (R00921, EC 2.3.1.8). Catalysed by putative phosphotransacetylase: pduL_1 (MHLNE_08580), pduL_2 (MHLNE_12480), pduL_3 (MHLNE_24990).
  Enzyme N6-(dihydrolipoyl)lysine => Enzyme N6-(lipoyl)lysine. Enzyme N6-(dihydrolipoyl)lysine + NAD+ <=> Enzyme N6-(lipoyl)lysine + NADH + H+ (R07618, EC 1.8.1.4). Catalysed by dihydrolipoyl dehydrogenase: lpd (MHLNE_17830).
  Propanoate <=> Propanoyl phosphate. ATP + Propanoate <=> ADP + Propanoyl phosphate (R01353, EC 2.7.2.1). Catalysed by acetate kinase: ackA (MHLNE_09530).
  Acetyl-CoA => Malonyl-CoA. ATP + Acetyl-CoA + HCO3- <=> ADP + Orthophosphate + Malonyl-CoA (R00742, EC 6.4.1.2). Catalysed by acetyl-CoA carboxylase, biotin carboxylase subunit: accC (MHLNE_15300).
  Succinate <=> Succinyl-CoA. ATP + Succinate + CoA <=> ADP + Orthophosphate + Succinyl-CoA (R00405, EC 6.2.1.5). Catalysed by succinyl-CoA synthetase alpha subunit: sucD_1 (MHLNE_01300); succinyl-CoA synthetase beta subunit: sucC_1 (MHLNE_01280).
  2-Hydroxybutanoic acid <=> 2-Oxobutanoate. 2-Hydroxybutanoic acid + NAD+ <=> 2-Oxobutanoate + NADH + H+ (R01000, EC 1.1.1.27). Catalysed by L-lactate dehydrogenase: ldh (MHLNE_18340).
  Glycerone phosphate => Methylglyoxal. Glycerone phosphate <=> Methylglyoxal + Orthophosphate (R01016, EC 4.2.3.3). Catalysed by methylglyoxal synthase: mgsA (MHLNE_13360).
